Organism: Sclerotinia borealis F-4128. Proteins placed by automatic annotation (unreviewed entries).

Sub-pathway: nicotinate D-ribonucleotide from nicotinate
Step 1 of 1: nicotinate phosphoribosyltransferase (EC 6.3.4.21). Genes: SBOR_1294 (W9CR48)
  5-phospho-alpha-D-ribose 1-diphosphate + nicotinate + ATP + H2O = nicotinate beta-D-ribonucleotide + ADP + phosphate + diphosphate [RHEA:36163]

Sub-pathway: quinolinate from L-kynurenine
Step 1 of 3: kynurenine 3-monooxygenase (EC 1.14.13.9). Genes: BNA4 (SBOR_2367, W9CRM8)
  L-kynurenine + NADPH + O2 + H(+) = 3-hydroxy-L-kynurenine + NADP(+) + H2O [RHEA:20545]
Step 2 of 3: kynureninase (EC 3.7.1.3). Genes: BNA5 (SBOR_8081, W9C462), BNA5 (SBOR_1864, W9CT24)
  L-kynurenine + H2O = anthranilate + L-alanine + H(+) [RHEA:16813]
  3-hydroxy-L-kynurenine + H2O = 3-hydroxyanthranilate + L-alanine + H(+) [RHEA:25143]
Step 3 of 3: 3-hydroxyanthranilate 3,4-dioxygenase (EC 1.13.11.6). Genes: BNA1 (SBOR_0371, W9CSW6)
  3-hydroxyanthranilate + O2 = (2Z,4Z)-2-amino-3-carboxymuconate 6-semialdehyde [RHEA:17953]

Sub-pathway: nicotinate D-ribonucleotide from quinolinate
Step 1 of 1: nicotinate-nucleotide diphosphorylase (carboxylating) (EC 2.4.2.19). Genes: SBOR_9062 (W9C7J2)
  nicotinate beta-D-ribonucleotide + CO2 + diphosphate = quinolinate + 5-phospho-alpha-D-ribose 1-diphosphate + 2 H(+) [RHEA:12733]

Sub-pathway: deamido-NAD(+) from nicotinate D-ribonucleotide
Step 1 of 1: nicotinate-nucleotide adenylyltransferase (EC 2.7.7.18); nicotinamide-nucleotide adenylyltransferase (EC 2.7.7.1). Genes: SBOR_2879 (W9CQG1)
  nicotinate beta-D-ribonucleotide + ATP + H(+) = deamido-NAD(+) + diphosphate [RHEA:22860]
  beta-nicotinamide D-ribonucleotide + ATP + H(+) = diphosphate + NAD(+) [RHEA:21360]

Sub-pathway: NAD(+) from deamido-NAD(+) (L-Gln route)
Step 1 of 1: NAD(+) synthase (glutamine-hydrolyzing) (EC 6.3.5.1). Genes: SBOR_5426 (W9CI27)
  deamido-NAD(+) + L-glutamine + ATP + H2O = L-glutamate + AMP + diphosphate + NAD(+) + H(+) [RHEA:24384]

Pathway: NAD(+) biosynthesis (cofactor biosynthesis) in Sclerotinia borealis F-4128.
